Path2Models BMID000000141157: Nicotinate and nicotinamide metabolism
Organism: Rickettsia africae (strain ESF-5)
2 reactions and 8 genes.
The model assigns no subsystems; reactions are grouped by the KEGG pathway of their KEGG reaction, so a group may be only a fragment of its pathway. Arrows are two-way because the pipeline did not curate directions.

1. ATP:NAD+ 2'-phosphotransferase, EC 2.7.1.23
   H(+) + NADP(+) + ADP <=> ATP + NAD(+)  (intracellular)
   Genes: RAF_ORF0571 or RAF_ORF0100 or RAF_ORF1220 or RAF_ORF1221 or MetaCyc_GJCT_535_MONOMER
   KEGG R00104

2. NADPH:NAD+ oxidoreductase, EC 1.6.1.1, 1.6.1.2
   NADPH + NAD(+) <=> NADH(2-) + NADP(+)  (intracellular)
   Genes: RAF_ORF0100 or RAF_ORF1220 or RAF_ORF1221 or RAF_ORF0571 or MetaCyc_GJCT_94_MONOMER or MetaCyc_GJCT_1119_MONOMER or MetaCyc_GJCT_1120_MONOMER
   KEGG R00112